Organism: Davidia involucrata
Source: MapMan bin assignment (PLAZA 5.0)

Genes assigned to this bin (2):
- Dinv08497
- Dinv34387

MapMan bin: Cytoskeleton organisation > microtubular network > microtubule Tubulin heterodimer formation > Augmin gamma-Tubulin Ring Complex recruiting complex > component AUG1
Identifier: 20.1.2.2.1
Parent bin: Cytoskeleton organisation > microtubular network > microtubule Tubulin heterodimer formation > Augmin gamma-Tubulin Ring Complex recruiting complex
